Pathway: Mismatch repair - Halarchaeum sp. CBA1220
KEGG pathway halr03430
Organism: Halarchaeum sp. CBA1220 (Prokaryotes > Archaea > Methanobacteriota > Halarchaeum)
Genes are placed on KEGG's reference pathway by orthology. The organism may not use every step.
Class: Genetic Information Processing > Replication and repair

DNA mismatch repair (MMR) is a highly conserved biological pathway that plays a key role in maintaining genomic stability. MMR corrects DNA mismatches generated during DNA replication, thereby preventing mutations from becoming permanent in dividing cells. MMR also suppresses homologous recombination and was recently shown to play a role in DNA damage signaling. Defects in MMR are associated with genome-wide instability, predisposition to certain types of cancer including HNPCC, resistance to certain chemotherapeutic agents, and abnormalities in meiosis and sterility in mammalian systems. The Escherichia coli MMR pathway has been extensively studied and is well characterized. In E. coli, the mismatch-activated MutS-MutL-ATP complex licenses MutH to incise the nearest unmethylated GATC sequence. UvrD and an exonuclease generate a gap. This gap is filled by pol III and DNA ligase. The GATC sites are then methylated by Dam. Several human MMR proteins have been identified based on their homology to E. coli MMR proteins. These include human homologs of MutS and MutL. Although E. coli MutS and MutL proteins are homodimers, human MutS and MutL homologs are heterodimers. The role of hemimethylated dGATC sites as a signal for strand discrimination is not conserved from E. coli to human. Human MMR is presumed to be nick-directed in vivo, and is thought to discriminate daughter and template strands using a strand-specific nick.

## Genes
  mutS (EFA46_005435): DNA mismatch repair protein MutS [K03555]
  mutS (EFA46_005490): DNA mismatch repair protein MutS [K03555]
  EFA46_003595: endonuclease MutS2 [K07456]
  EFA46_005530: DNA mismatch repair protein [K07456]
  mutL (EFA46_005430): DNA mismatch repair endonuclease MutL [K03572]
  EFA46_005185: ATP-dependent helicase [K03657; EC 5.6.2.4]
  EFA46_004425: DHH family phosphoesterase [K07462; EC 3.1.-.-]
  ligA (EFA46_004190): NAD-dependent DNA ligase LigA [K01972; EC 6.5.1.2]
  EFA46_003550: DNA polymerase sliding clamp [K04802]
  EFA46_005365: hypothetical protein [K04802]
  EFA46_015330: DNA polymerase sliding clamp [K04802]
  EFA46_005245: single-stranded DNA binding protein [K07466]
  EFA46_009500: ATP-dependent DNA ligase [K10747; EC 6.5.1.1, 6.5.1.6, 6.5.1.7]
